Pathway: Stilbenoid, diarylheptanoid and gingerol biosynthesis - Asparagus officinalis (garden asparagus)
KEGG pathway aof00945
Organism: Asparagus officinalis (garden asparagus) (Eukaryotes > Plants > Monocots > Asparagus family)
Projected from a reference pathway through KEGG orthologs, so not all of it need apply to this organism.
Only part of this genome's gene assignments is listed here.
Class: Metabolism > Biosynthesis of other secondary metabolites

Stilbenoids are a group of phenolic compounds, biosynthetically interrelated through their common origin from a C6-C2-C6 intermediate, such as resveratol found in grapes. Stilbenoids can also exist as glycosides (e.g., piceid). Combretastatins are potentially useful stilbenoid natural products with known antitumor activity. Diarylheptanoid is a compound group having phenyl rings at 1,7 positions of n-heptane (C6-C7-C6), such as curcumin found in the ginger family. [6]-Gingerol is a major active component of ginger and has diverse pharmacologic effects.

Reactions:
Cinnamoyl-CoA => p-Coumaroyl-CoA. Cinnamoyl-CoA + [Reduced NADPH---hemoprotein reductase] + Oxygen <=> p-Coumaroyl-CoA + [Oxidized NADPH---hemoprotein reductase] + H2O (R08815, EC 1.14.14.91). Catalysed by trans-cinnamate 4-monooxygenase: 109846559.
p-Coumaroyl-CoA => 4-Coumaroylshikimate. p-Coumaroyl-CoA + Shikimate <=> CoA + 4-Coumaroylshikimate (R02416, EC 2.3.1.133). Catalysed by shikimate O-hydroxycinnamoyltransferase: 109835988, 109842049, 109842050, 109844024, 109844025.
4-Coumaroylshikimate => 5-O-Caffeoylshikimic acid. 4-Coumaroylshikimate + [Reduced NADPH---hemoprotein reductase] + Oxygen <=> 5-O-Caffeoylshikimic acid + [Oxidized NADPH---hemoprotein reductase] + H2O (R06582, EC 1.14.14.96). Catalysed by 5-O-(4-coumaroyl)-D-quinate 3'-monooxygenase: 109819911.
5-O-Caffeoylshikimic acid => Caffeoyl-CoA. 5-O-Caffeoylshikimic acid + CoA <=> Caffeoyl-CoA + Shikimate (R07433, EC 2.3.1.133). Catalysed by shikimate O-hydroxycinnamoyltransferase: 109835988, 109842049, 109842050, 109844024, 109844025.
Caffeoyl-CoA => Feruloyl-CoA. S-Adenosyl-L-methionine + Caffeoyl-CoA <=> S-Adenosyl-L-homocysteine + Feruloyl-CoA (R01942, EC 2.1.1.104). Catalysed by caffeoyl-CoA O-methyltransferase: 109830123, 109830124, 109830125, 109830127, 109830128, 109830783, 109831608, 109835762.
p-Coumaroyl-CoA => p-Coumaroyl quinic acid. p-Coumaroyl-CoA + Quinate <=> CoA + p-Coumaroyl quinic acid (R07432, EC 2.3.1.133). Catalysed by shikimate O-hydroxycinnamoyltransferase: 109835988, 109842049, 109842050, 109844024, 109844025.
p-Coumaroyl quinic acid => Chlorogenate. p-Coumaroyl quinic acid + [Reduced NADPH---hemoprotein reductase] + Oxygen <=> Chlorogenate + [Oxidized NADPH---hemoprotein reductase] + H2O (R04342, EC 1.14.14.96). Catalysed by 5-O-(4-coumaroyl)-D-quinate 3'-monooxygenase: 109819911.
Chlorogenate => Caffeoyl-CoA. Caffeoyl-CoA + Quinate <=> CoA + Chlorogenate (R01945, EC 2.3.1.133). Catalysed by shikimate O-hydroxycinnamoyltransferase: 109835988, 109842049, 109842050, 109844024, 109844025.
